# Protein homeostasis > ubiquitin-proteasome system > ubiquitin-fold protein deconjugation > UFM deconjugation > UFM1-specific protease

Organism: Olea europaea
Source: MapMan bin assignment (PLAZA 5.0)

Genes assigned to this bin (1):
- Oeu053502.2

Identifier: 19.2.3.4.1
Parent bin: Protein homeostasis > ubiquitin-proteasome system > ubiquitin-fold protein deconjugation > UFM deconjugation
